EMBL GEMs Borrelia persica No12: Pentose phosphate pathway
Organism: Borrelia persica No12
11 reactions and 6 genes.
The model file names no subsystems; reactions are grouped by the subsystem or pathway that their identifiers have in BiGG, VMH, KEGG or MetaCyc, so a group may be only a fragment of its pathway.

1. Sedoheptulose 1,7-bisphosphate D-glyceraldehyde-3-phosphate-lyase, EC 4.1.2.13
   Sedoheptulose 1,7-bisphosphate <-> Dihydroxyacetone phosphate + D-Erythrose 4-phosphate  (cytosol)
   Genes: WP_024653585.1

2. Transaldolase, EC 2.2.1.2
   Glyceraldehyde 3-phosphate + Sedoheptulose 7-phosphate <-> D-Erythrose 4-phosphate + D-Fructose 6-phosphate  (cytosol)

3. Transketolase, EC 2.2.1.1
   D-Erythrose 4-phosphate + D-Xylulose 5-phosphate <-> D-Fructose 6-phosphate + Glyceraldehyde 3-phosphate  (cytosol)

4. Transketolase, EC 2.2.1.1
   Alpha-D-Ribose 5-phosphate + D-Xylulose 5-phosphate <-> Glyceraldehyde 3-phosphate + Sedoheptulose 7-phosphate  (cytosol)

5. Glucose 6-phosphate dehydrogenase, EC 1.1.1.49
   D-Glucose 6-phosphate + NADP+ <-> 6-phospho-D-glucono-1,5-lactone + H+ + NADPH  (cytosol)
   Genes: WP_024653411.1

6. 6-phosphogluconolactonase, EC 3.1.1.31
   6-phospho-D-glucono-1,5-lactone + H2O -> 6-Phospho-D-gluconate + H+  (cytosol)
   Genes: WP_024654041.1

7. Phosphogluconate dehydrogenase, EC 1.1.1.44
   6-Phospho-D-gluconate + NADP+ -> CO2 + NADPH + D-Ribulose 5-phosphate  (cytosol)
   Genes: WP_024653477.1

8. Ribose-5-phosphate isomerase, EC 5.3.1.6
   Alpha-D-Ribose 5-phosphate <-> D-Ribulose 5-phosphate  (cytosol)
   Genes: WP_024653391.1

9. Glucose 6 phosphate isomerase, EC 5.3.1.9
   D-Glucose 6-phosphate <-> Beta D glucose 6 phosphate  (cytosol)
   Genes: WP_024653321.1

10. Beta-D-Glucose-6-phosphate NADP+ 1-oxoreductase, EC 1.1.1.49
   NADP+ + Beta D glucose 6 phosphate -> 6-phospho-D-glucono-1,5-lactone + H+ + NADPH  (cytosol)
   Genes: WP_024653411.1

11. Sedoheptulose-bisphosphatase, EC 3.1.3.37
   H2O + Sedoheptulose 1,7-bisphosphate -> Phosphate + Sedoheptulose 7-phosphate  (cytosol)